A KEGG organism pathway
Organism: Caproicibacter fermentans (Prokaryotes > Bacteria > Clostridia > Caproicibacter)
Derived from the reference map by orthology, which does not show that the pathway is active here.

Reactions:
Ascorbate => L-Ascorbate 6-phosphate. Protein N(pi)-phospho-L-histidine + Ascorbate <=> Protein histidine + L-Ascorbate 6-phosphate (R07671, EC 2.7.1.194). Catalysed by ascorbate PTS system EIIA or EIIAB component: HCR03_09425; ascorbate PTS system EIIB component: HCR03_09430.
L-Ribulose 5-phosphate <=> D-Xylulose 5-phosphate (R05850, EC 5.1.3.4). Catalysed by L-ribulose-5-phosphate 4-epimerase: HCR03_08110.
D-Glucuronolactone <=> D-Glucarate. D-Glucuronolactone + NAD+ + 2 H2O <=> D-Glucarate + NADH + H+ (R02957, EC 1.2.1.3). Catalysed by aldehyde dehydrogenase (NAD+): HCR03_00280.
2,5-Dioxopentanoate <=> 2-Oxoglutarate. 2,5-Dioxopentanoate + NADP+ + H2O <=> 2-Oxoglutarate + NADPH + H+ (R00264, EC 1.2.1.3). Catalysed by aldehyde dehydrogenase (NAD+): HCR03_00280.

Compounds on the reference map, across all species:
Pyruvate; 2-Oxoglutarate; UDP-glucose; Ascorbate; GDP-mannose; myo-Inositol; UDP-glucuronate; D-Glucuronate; D-Arabinose; D-Xylulose 5-phosphate; L-Arabinose; D-Galacturonate; 2,5-Dioxopentanoate; L-Arabinonate; D-Tagaturonate; UDP-D-galacturonate; 3-Dehydro-L-gulonate; D-Arabinono-1,4-lactone; 5-Dehydro-4-deoxy-D-glucarate; 2-Dehydro-3-deoxy-L-arabinonate; L-Gulonate; D-Glucarate; D-Arabinonate; D-Galactarate; L-Gulono-1,4-lactone; Monodehydroascorbate; L-Ribulose 5-phosphate; L-Arabinono-1,4-lactone; L-Galactono-1,4-lactone; 2-Hydroxy-3-oxopropanoate; Threonate; L-Galactose; GDP-L-galactose; D-Glucuronolactone; beta-D-Glucuronoside; 3-Dehydro-L-threonate; L-xylo-Hexulonolactone; L-Xylulose 5-phosphate; 2-Dehydro-3-deoxy-D-xylonate; 2-Dehydro-3-deoxy-D-glucarate; 1-Phospho-alpha-D-galacturonate; (4R,5S)-4,5,6-Trihydroxy-2,3-dioxohexanoate; D-Glucuronate 1-phosphate; L-Xylonate; L-Lyxonate; Dehydroascorbate; Dehydro-D-arabinono-1,4-lactone; 3-Dehydro-L-gulonate 6-phosphate; L-Gulose; L-Gulose 1-phosphate; GDP-L-gulose; beta-L-Galactose 1-phosphate; L-Galactonate; L-Ascorbate 6-phosphate; D-Galactaro-1,5-lactone; D-Galactaro-1,4-lactone; L-Galactono-1,5-lactone

Name of this pathway: Ascorbate and aldarate metabolism - Caproicibacter fermentans
KEGG pathway cfem00053
Class: Metabolism > Carbohydrate metabolism

Related pathways:
Citrate cycle (TCA cycle); Pentose and glucuronate interconversions; Fructose and mannose metabolism; Amino sugar and nucleotide sugar metabolism; Glyoxylate and dicarboxylate metabolism
